# One carbon pool by folate - Thermoanaerobacterium xylanolyticum
KEGG pathway txy00670
Organism: Thermoanaerobacterium xylanolyticum (Prokaryotes > Bacteria > Clostridia > Thermoanaerobacterium)
Projected from a reference pathway through KEGG orthologs, so not all of it need apply to this organism.
Class: Metabolism > Metabolism of cofactors and vitamins

[C1-unit interconversion, prokaryotes (module M00140, complete in this genome)]
1) Tetrahydrofolate <=> 5,10-Methylenetetrahydrofolate. 5,10-Methylenetetrahydrofolate + Glycine + H2O <=> Tetrahydrofolate + L-Serine (R00945, EC 2.1.2.1). Catalysed by glycine hydroxymethyltransferase: Thexy_0455.
2) 5,10-Methylenetetrahydrofolate <=> 5,10-Methenyltetrahydrofolate. 5,10-Methylenetetrahydrofolate + NADP+ <=> 5,10-Methenyltetrahydrofolate + NADPH (R01220, EC 1.5.1.5). Catalysed by methylenetetrahydrofolate dehydrogenase (NADP+) / methenyltetrahydrofolate cyclohydrolase: Thexy_1185.
3) 5,10-Methenyltetrahydrofolate <=> 10-Formyltetrahydrofolate. 5,10-Methenyltetrahydrofolate + H2O <=> 10-Formyltetrahydrofolate + H+ (R01655, EC 3.5.4.9). Catalysed by methylenetetrahydrofolate dehydrogenase (NADP+) / methenyltetrahydrofolate cyclohydrolase: Thexy_1185; methenyltetrahydrofolate cyclohydrolase: Thexy_1940.
4) 10-Formyltetrahydrofolate <=> Tetrahydrofolate. Tetrahydrofolate + Formate + ATP <=> ADP + Orthophosphate + 10-Formyltetrahydrofolate (R00943, EC 6.3.4.3). Catalysed by formate--tetrahydrofolate ligase: Thexy_0263.

[Further reactions]
* 5-Methyltetrahydrofolate <=> Tetrahydrofolate. 5-Methyltetrahydrofolate + L-Homocysteine <=> Tetrahydrofolate + L-Methionine (R00946, EC 2.1.1.13). Catalysed by 5-methyltetrahydrofolate--homocysteine methyltransferase: Thexy_1842.
* Tetrahydrofolate <=> 5,10-Methylenetetrahydrofolate. [Protein]-S8-aminomethyldihydrolipoyllysine + Tetrahydrofolate <=> Dihydrolipoylprotein + 5,10-Methylenetetrahydrofolate + Ammonia (R04125, EC 2.1.2.10). Catalysed by glycine cleavage system T protein (aminomethyltransferase): Thexy_0920.
* 5,10-Methylenetetrahydrofolate => 5-Methyltetrahydrofolate. 5-Methyltetrahydrofolate + NAD+ <=> 5,10-Methylenetetrahydrofolate + NADH + H+ (R07168, EC 1.5.1.54). Catalysed by methylenetetrahydrofolate reductase (NADH): Thexy_1843.
* 5,10-Methenyltetrahydrofolate => Folinic acid. Folinic acid <=> 5,10-Methenyltetrahydrofolate + H2O (R02300, EC 2.1.2.10). Catalysed by glycine cleavage system T protein (aminomethyltransferase): Thexy_0920.
* Folinic acid => 5,10-Methenyltetrahydrofolate. ATP + Folinic acid + H+ <=> ADP + Orthophosphate + 5,10-Methenyltetrahydrofolate (R02301, EC 6.3.3.2). Catalysed by glutamate formiminotransferase / 5-formyltetrahydrofolate cyclo-ligase: Thexy_1941.
* 5-Formiminotetrahydrofolate <=> Tetrahydrofolate. 5-Formiminotetrahydrofolate + L-Glutamate <=> Tetrahydrofolate + N-Formimino-L-glutamate (R02287, EC 2.1.2.5). Catalysed by glutamate formiminotransferase / 5-formyltetrahydrofolate cyclo-ligase: Thexy_1941.
* 5,10-Methenyltetrahydrofolate => Tetrahydrofolate. 5'-Phosphoribosylglycinamide + 5,10-Methenyltetrahydrofolate + H2O <=> 5'-Phosphoribosyl-N-formylglycinamide + Tetrahydrofolate (R04326, EC 2.1.2.2). Catalysed by phosphoribosylglycinamide formyltransferase 1: Thexy_0713.
* Folinic acid => Tetrahydrofolate. Folinic acid + L-Glutamate <=> Tetrahydrofolate + N-Formyl-L-glutamate (R03189, EC 2.1.2.5). Catalysed by glutamate formiminotransferase / 5-formyltetrahydrofolate cyclo-ligase: Thexy_1941.
* 10-Formyltetrahydrofolate => Tetrahydrofolate. L-Methionyl-tRNA + 10-Formyltetrahydrofolate <=> Tetrahydrofolate + N-Formylmethionyl-tRNA (R03940, EC 2.1.2.9). Catalysed by methionyl-tRNA formyltransferase: Thexy_1878, Thexy_1392.
* 10-Formyltetrahydrofolate <=> Tetrahydrofolate. 10-Formyltetrahydrofolate + 5'-Phosphoribosylglycinamide <=> Tetrahydrofolate + 5'-Phosphoribosyl-N-formylglycinamide (R04325, EC 2.1.2.2). Catalysed by phosphoribosylglycinamide formyltransferase 1: Thexy_0713.
* 10-Formyltetrahydrofolate <=> Tetrahydrofolate. 10-Formyltetrahydrofolate + 1-(5'-Phosphoribosyl)-5-amino-4-imidazolecarboxamide <=> Tetrahydrofolate + 1-(5'-Phosphoribosyl)-5-formamido-4-imidazolecarboxamide (R04560, EC 2.1.2.3). Catalysed by phosphoribosylaminoimidazolecarboxamide formyltransferase / IMP cyclohydrolase: Thexy_0714.

[Modules complete in this genome]
* C1-unit interconversion, prokaryotes (M00140)
* Glycine cleavage system (M00621)
